Protein glycosylation in Sphaerisporangium krabiense

Class: Protein modification. Proteins placed by automatic annotation (unreviewed entries).

Other members. Genes: BJ981_002928 (A0A7W8Z4E4), BJ981_002930 (A0A7W9DQ83)
